Organism: Novosphingobium resinovorum SA1, genome GCF_001742225.1 (Alphaproteobacteria); 6 of 10 orthologous groups of one pathway present.

- ThrA, Homoserine dehydrogenase (COG0460; EC 1.1.1.3): BES08_RS15400 (WP_069708830.1, 435 aa)
  (1) L-homoserine + NAD(+) = L-aspartate 4-semialdehyde + NADH + H(+). (2) L-homoserine + NADP(+) = L-aspartate 4-semialdehyde + NADPH + H(+)
- MetC, Cystathionine gamma-synthase (COG0626; EC 2.5.1.48): BES08_RS08025 (WP_008832554.1, 402 aa), BES08_RS20465 (WP_036527840.1, 406 aa), BES08_RS21015 (WP_036528870.1, 391 aa), BES08_RS27565 (WP_069709976.1, 390 aa)
  O-succinyl-L-homoserine + L-cysteine = L,L-cystathionine + succinate + H(+)
- MET2, Homoserine O-acetyltransferase (COG2021; EC 2.3.1.31): BES08_RS16280 (WP_008829992.1, 369 aa)
  L-homoserine + acetyl-CoA = O-acetyl-L-homoserine + CoA
- MetH1, Methionine synthase I (cobalamin-dependent), methyltransferase domain (COG0646; EC 2.1.1.13): BES08_RS11260 (WP_069708328.1, 348 aa)
  (6S)-5-methyl-5,6,7,8-tetrahydrofolate + L-homocysteine = (6S)-5,6,7,8-tetrahydrofolate + L-methionine
- MetH2, Methionine synthase I, cobalamin-binding domain (COG1410; EC 2.1.1.13): BES08_RS11270 (WP_008833158.1, 878 aa)
  (6S)-5-methyl-5,6,7,8-tetrahydrofolate + L-homocysteine = (6S)-5,6,7,8-tetrahydrofolate + L-methionine
- MetK, S-adenosylmethionine synthetase (COG0192; EC 2.5.1.6): BES08_RS12585 (WP_069708506.1, 404 aa)
  L-methionine + ATP + H2O = S-adenosyl-L-methionine + phosphate + diphosphate
Not found in this genome: MetA (COG1897), MET17 (COG2873), MetE (COG0620), MetK2 (COG1812)

Pathway or system: Methionine biosynthesis.
